MapMan bin: Photosynthesis > photophosphorylation > cyclic electron flow > PGR5-PGRL1 complex > component PGR5
Species: Zostera marina
Database: MapMan bin assignment (PLAZA 5.0)
Identifier: 1.1.6.1.1
Parent bin: Photosynthesis > photophosphorylation > cyclic electron flow > PGR5-PGRL1 complex

Genes assigned to this bin (2):
- Zosma01g38360
- Zosma01g38390
